Sec pathway in Kordiimonas pumila N18

Genome GCF_015240255.1 (Alphaproteobacteria); 8 of 9 orthologous groups present.

- SecA, Preprotein translocase subunit SecA (COG0653): ICL80_RS04870 (WP_194214986.1, 936 aa)
- SecB, Preprotein translocase subunit SecB (COG1952): ICL80_RS02425 (WP_194214542.1, 180 aa)
- SecE, Preprotein translocase subunit SecE (COG0690): ICL80_RS08530 (WP_194215669.1, 65 aa)
- SecG, Protein translocase subunit SecG (COG1314): ICL80_RS10600 (WP_194212074.1, 108 aa)
- SecY, Preprotein translocase subunit SecY (COG0201): ICL80_RS08695 (WP_194215699.1, 443 aa)
- Srp, Signal recognition particle GTPase Srp/Ffh (COG0541): ICL80_RS15935 (WP_194213716.1, 466 aa)
- FtsY, Signal recognition particle GTPase FtsY (COG0552): ICL80_RS15965 (WP_228073611.1, 369 aa)
- YidC, Membrane protein insertase Oxa1/YidC/SpoIIIJ (COG0706): ICL80_RS17755 (WP_194214050.1, 573 aa)
Not found in this genome: Oxa1 (COG1422)
